Protein biosynthesis > organelle machinery > mitochondrial ribosome > large ribosomal subunit proteome > component mtRPL23
Capsicum annuum, MapMan bin assignment (PLAZA 5.0)

Identifier: 17.7.1.1.22
Parent bin: Protein biosynthesis > organelle machinery > mitochondrial ribosome > large ribosomal subunit proteome

Genes assigned to this bin (1):
- CAN.G222.27
